Glycerolipid metabolism in Agromyces italicus DSM 16388
Subsystem of EMBL GEMs Agromyces italicus DSM 16388, a genome-scale metabolic model of Agromyces italicus DSM 16388. It holds 3 reactions and 3 genes.
The model file names no subsystems; reactions are grouped by the subsystem or pathway that their identifiers have in BiGG, VMH, KEGG or MetaCyc, so a group may be only a fragment of its pathway.

- D-Glyceraldehyde + H+ + Nicotinamide adenine dinucleotide phosphate - reduced -> Glycerol + Nicotinamide adenine dinucleotide phosphate in the cytosol. Alcohol dehydrogenase  glycerol  NADP (EC 1.1.1.72), encoded by WP_022889547.1.
- ATP + Dihydroxyacetone -> ADP + Dihydroxyacetone phosphate + H+ in the cytosol. Dihydroxyacetone kinase (EC 2.7.1.29), encoded by WP_022890837.1.
- D-Glyceraldehyde + H2O + Nicotinamide adenine dinucleotide -> (R)-Glycerate + 2 H+ + Nicotinamide adenine dinucleotide - reduced in the cytosol. D-Glyceraldehyde dehydrogenase (EC 1.2.1.3), encoded by WP_022890786.1.

Genes: WP_022889547.1, WP_022890837.1, WP_022890786.1